# Cell wall organisation > cellulose > cellulose synthase complex (CSC) > CSC assembly

Organism: Fragaria vesca
Source: MapMan bin assignment (PLAZA 5.0)

Cell wall organisation > cellulose > cellulose synthase complex (CSC) > CSC assembly > regulatory protein (STELLO) (2):
- FvH4_6g23790
- FvH4_7g01460

Identifier: 21.1.1.2
Parent bin: Cell wall organisation > cellulose > cellulose synthase complex (CSC)
Child terms with annotated genes: Cell wall organisation > cellulose > cellulose synthase complex (CSC) > CSC assembly > regulatory protein (STELLO) (2)
